Hippo signaling pathway - multiple species - Atta cephalotes (leaf cutting ant)
KEGG pathway acep04392
Organism: Atta cephalotes (leaf cutting ant) (Eukaryotes > Animals > Insects > Hymenoptera)
Genes are placed on KEGG's reference pathway by orthology. The organism may not use every step.
Class: Environmental Information Processing > Signal transduction

[Interactions and regulation (reference wiring, genes placed by orthology)]
  ds/105626174 [DCHS1_2] indirectly activates the complex of kibra + Mer.
  ft indirectly activates the complex of kibra + Mer.
  105624182 [CSNK1E] indirectly activates the complex of kibra + Mer.
  kibra indirectly activates the complex of 105621407 [SAV1] + hpo.
  Rassf inhibits hpo.
  hpo activates wts and mats by phosphorylation.
  wts inhibits yki by phosphorylation.
  jub inhibits 105621407 [SAV1] and wts.
  yki binds scalloped.
  ds/105626174 [DCHS1_2] indirectly activates the complex of kibra + Mer + 105617354 [EX].
  ft indirectly activates the complex of kibra + Mer + 105617354 [EX].
  105624182 [CSNK1E] indirectly activates the complex of kibra + Mer + 105617354 [EX].
  kibra indirectly activates the complex of 105621407 [SAV1] + hpo.
  wts inhibits yki.

[Genes]
  ds (105626030): protein dachsous [K16507]
  105626174: protein dachsous-like [K16507]
  ft (105623511): cadherin-related tumor suppressor [K16669]
  105624182: casein kinase I isoform alpha [K08960; EC 2.7.11.1]
  Mer (105617644): merlin [K16684]
  kibra (105626383): protein kibra [K16685]
  hpo (105619493): serine/threonine-protein kinase 3 [K04412]
  105621407: scaffold protein salvador [K16686]
  wts (105623708): serine/threonine-protein kinase Warts [K08791; EC 2.7.11.1]
  mats (105623926): MOB kinase activator-like 1 [K06685]
  jub (105618476): LIM domain-containing protein jub [K16682]
  yki (105619669): transcriptional coactivator YAP1 [K16687]
  scalloped (105627250): transcriptional enhancer factor TEF-1 [K09448]
  105617354: protein expanded [K16683]
  Rassf (105621501): ras association domain-containing protein 2 [K09851]
